Pathway: Nucleotide excision repair - Isoptericola variabilis
KEGG pathway iva03420
Organism: Isoptericola variabilis (Prokaryotes > Bacteria > Actinomycetota > Isoptericola)
Projected from a reference pathway through KEGG orthologs, so not all of it need apply to this organism.
Class: Genetic Information Processing > Replication and repair

## Genes
  Isova_2499: transcription-repair coupling factor [K03723; EC 5.6.2.4]
  Isova_1481: UvrABC system protein A [K03701]
  Isova_1476: UvrABC system protein B [K03702]
  Isova_1483: UvrABC system protein C [K03703]
  Isova_0757: ATP-dependent DNA helicase PcrA [K03657; EC 5.6.2.4]
  Isova_0827: UvrD/REP helicase [K03657; EC 5.6.2.4]
  Isova_0831: UvrD/REP helicase [K03657; EC 5.6.2.4]
  Isova_1470: DNA polymerase I [K02335; EC 2.7.7.7]
  Isova_2210: DNA ligase [K01972; EC 6.5.1.2]
  Isova_2595: helicase domain-containing protein [K10843; EC 5.6.2.4]
